Organism: Clostridium bovifaecis. Proteins placed by automatic annotation (unreviewed entries).

Sub-pathway: D-glyceraldehyde 3-phosphate and glycerone phosphate from D-tagatose 6-phosphate
Step 1 of 2: tagatose-6-phosphate kinase (EC 2.7.1.144). Genes: pfkB (GOM49_13250, A0A6I6EQI6)
  D-tagatofuranose 6-phosphate + ATP = D-tagatofuranose 1,6-bisphosphate + ADP + H(+) [RHEA:12420]

Pathway: D-tagatose 6-phosphate degradation (carbohydrate metabolism) in Clostridium bovifaecis.
